Alternate Carbon Metabolism in Flaviramulus ichthyoenteri Th78
Subsystem of EMBL GEMs Flaviramulus ichthyoenteri Th78, a genome-scale metabolic model of Flaviramulus ichthyoenteri Th78. It holds 68 reactions and 60 genes.
The model file names no subsystems; reactions are grouped by the subsystem or pathway that their identifiers have in BiGG, VMH, KEGG or MetaCyc, so a group may be only a fragment of its pathway.

1. 5-dehydro-D-gluconate reductase, EC 1.1.1.69
   5-Dehydro-D-gluconate + H+ + Nicotinamide adenine dinucleotide phosphate - reduced <=> D-Gluconate + Nicotinamide adenine dinucleotide phosphate  (cytosol)
   Genes: WP_034040941.1

2. Arabinose-5-phosphate isomerase, EC 5.3.1.13
   D-Ribulose 5-phosphate <=> D-Arabinose 5-phosphate  (cytosol)
   Genes: WP_034041055.1

3. N-acetylmuramate 6-phosphate hydrolase, EC 4.2.1.126
   N-acetylmuramate 6-phosphate + H2O => N-Acetyl-D-glucosamine 6-phosphate + D-Lactate  (cytosol)
   Genes: WP_034040721.1 or WP_034043072.1

4. N-acetylglucosamine-6-phosphate deacetylase, EC 3.5.1.25
   N-Acetyl-D-glucosamine 6-phosphate + H2O => Acetate + D-Glucosamine 6-phosphate  (cytosol)
   Genes: WP_052143709.1

5. Glucosamine-6-phosphate deaminase, EC 3.5.99.6
   D-Glucosamine 6-phosphate + H2O => D-Fructose 6-phosphate + Ammonium  (cytosol)
   Genes: WP_034041810.1 or WP_034045991.1 or WP_081997796.1

6. Mannose-6-phosphate isomerase, EC 5.3.1.8
   D-Mannose 6-phosphate <=> D-Fructose 6-phosphate  (cytosol)
   Genes: WP_034041085.1 or WP_034043381.1 or WP_034044171.1

7. N-acetylmannosamine 6-phosphate epimerase, EC 5.1.3.9
   N-Acetyl-D-mannosamine 6-phosphate <=> N-Acetyl-D-glucosamine 6-phosphate  (cytosol)

8. N-Acetylneuraminate lyase, EC 4.1.3.3
   N-Acetylneuraminate => N-Acetyl-D-mannosamine + Pyruvate  (cytosol)
   Genes: WP_034044604.1

9. N-acetyl-D-mannosamine kinase, EC 2.7.1.60
   N-Acetyl-D-mannosamine + ATP => N-Acetyl-D-mannosamine 6-phosphate + ADP + H+  (cytosol)

10. Alcohol dehydrogenase (methanol), EC 1.1.1.244
   Methanol + Nicotinamide adenine dinucleotide <=> Formaldehyde + H+ + Nicotinamide adenine dinucleotide - reduced  (cytosol)
   Genes: WP_034039946.1

11. Alcohol dehydrogenase (glycerol), EC 1.1.1.72
   D-Glyceraldehyde + H+ + Nicotinamide adenine dinucleotide - reduced <=> Glycerol + Nicotinamide adenine dinucleotide  (cytosol)
   Genes: WP_034040836.1

12. Alcohol dehydrogenase (butanol), EC 1.1.1, 1.1.1.-
   Nicotinamide adenine dinucleotide + Butanol <=> Butanal + H+ + Nicotinamide adenine dinucleotide - reduced  (cytosol)
   Genes: WP_034039946.1

13. Allantoate amidohydrolase, EC 3.5.3.9
   Allantoate + 2 H+ + 2 H2O => CO2 + 2 Ammonium + (-)-Ureidoglycolate  (cytosol)

14. Altronate hydrolase, EC 4.2.1.7
   D-Altronate => 2-Dehydro-3-deoxy-D-gluconate + H2O  (cytosol)
   Genes: WP_034040511.1 or WP_034042972.1

15. 2-dehydro-3-deoxygluconokinase, EC 2.7.1.45
   2-Dehydro-3-deoxy-D-gluconate + ATP => 2-Dehydro-3-deoxy-D-gluconate 6-phosphate + ADP + H+  (cytosol)
   Genes: WP_034042983.1 or WP_034043082.1

16. L-fucose isomerase, EC 5.3.1.3
   D Arabinose <=> D-Ribulose  (cytosol)
   Genes: WP_034042959.1

17. Cytidine hydrolase, EC 3.2.2.8
   Cytidine + H2O => Cytosine + D-Ribose  (cytosol)

18. Ribokinase, EC 2.7.1.15
   ATP + D-Ribose => ADP + H+ + Alpha-D-Ribose 5-phosphate  (cytosol)
   Genes: WP_034042983.1

19. Phosphopentomutase, EC 5.4.2, 5.4.2.2, 5.4.2.7
   Alpha-D-Ribose 1-phosphate <=> Alpha-D-Ribose 5-phosphate  (cytosol)
   Genes: WP_081997773.1

20. Fructose-1-phosphate kinase, EC 2.7.1.56
   ATP + D-Fructose 1-phosphate => ADP + D-Fructose 1,6-bisphosphate + H+  (cytosol)
   Genes: WP_034042984.1

21. Glycerol-3-phosphate dehydrogenase (NADP), EC 1.1.1.94
   Glycerol 3-phosphate + Nicotinamide adenine dinucleotide phosphate <=> Dihydroxyacetone phosphate + H+ + Nicotinamide adenine dinucleotide phosphate - reduced  (cytosol)
   Genes: WP_034042627.1

22. Tagatose-bisphosphate aldolase, EC 4.1.2.40
   D-Tagatose 1,6-biphosphate <=> Dihydroxyacetone phosphate + Glyceraldehyde 3-phosphate  (cytosol)

23. D-galactose 1-phosphatase, EC 3.1.3.94
   Alpha-D-Galactose 1-phosphate + H2O => D-Galactose + Phosphate  (periplasm)
   Genes: WP_034042460.1

24. Galactarate dehydratase, EC 4.2.1.42
   D-Galactarate => 5-Dehydro-4-deoxy-D-glucarate + H2O  (cytosol)
   Genes: WP_034042972.1

25. 5-dehydro-4-deoxyglucarate aldolase, EC 4.1.2.20
   5-Dehydro-4-deoxy-D-glucarate => 2-Hydroxy-3-oxopropanoate + Pyruvate  (cytosol)

26. Hydroxypyruvate isomerase, EC 5.3.1.22
   Hydroxypyruvate <=> 2-Hydroxy-3-oxopropanoate  (cytosol)
   Genes: WP_034044570.1

27. A-galactosidase (melibiose), EC 3.2.1.22
   H2O + Melibiose => D-Galactose + D-Glucose  (cytosol)
   Genes: WP_034042455.1

28. Galactokinase, EC 2.7.1.6
   ATP + D-Galactose <=> ADP + Alpha-D-Galactose 1-phosphate + H+  (cytosol)
   Genes: WP_034041387.1

29. UDPglucose--hexose-1-phosphate uridylyltransferase, EC 2.7.7.12
   Alpha-D-Galactose 1-phosphate + UDPglucose <=> D-Glucose 1-phosphate + UDPgalactose  (cytosol)
   Genes: WP_034041386.1

30. Phosphoglucomutase, EC 5.4.2.5
   D-Glucose 1-phosphate <=> D-Glucose 6-phosphate  (cytosol)
   Genes: WP_034040363.1 or WP_034041286.1

31. UDPglucose 4-epimerase, EC 5.1.3.2
   UDPglucose <=> UDPgalactose  (cytosol)
   Genes: WP_034041089.1 or WP_034043090.1 or WP_034044943.1

32. Xylose isomerase, EC 5.3.1.5
   D-Glucose <=> D-Fructose  (cytosol)
   Genes: WP_034044563.1

33. Hexokinase (D-fructose:ATP), EC 2.7.1.4
   ATP + D-Fructose => ADP + D-Fructose 6-phosphate + H+  (cytosol)
   Genes: WP_034041489.1 or WP_034042983.1

34. Galactitol-1-phosphate dehydrogenase, EC 1.1.1.251, 1.1.1.
   Galactitol 1-phosphate + Nicotinamide adenine dinucleotide <=> H+ + Nicotinamide adenine dinucleotide - reduced + D-Tagatose 6-phosphate  (cytosol)

35. Phosphofructokinase, EC 2.7.1.56
   ATP + D-Tagatose 6-phosphate => ADP + H+ + D-Tagatose 1,6-biphosphate  (cytosol)
   Genes: WP_034042984.1 or WP_034044634.1

36. Glucuronate isomerase (D-glucuronate), EC 5.3.1.12
   D-Glucuronate <=> D-Fructuronate  (cytosol)
   Genes: WP_034042969.1

37. Glucuronate isomerase (D-galacturonate), EC 5.3.1.12
   D-Galacturonate <=> D-Tagaturonate  (cytosol)
   Genes: WP_034042969.1

38. Tagaturonate reductase, EC 1.1.1.58
   D-Altronate + Nicotinamide adenine dinucleotide <=> H+ + Nicotinamide adenine dinucleotide - reduced + D-Tagaturonate  (cytosol)
   Genes: WP_034045977.1

39. Hydroxypyruvate reductase (NADH), EC 1.1.1.81
   H+ + Hydroxypyruvate + Nicotinamide adenine dinucleotide - reduced => (R)-Glycerate + Nicotinamide adenine dinucleotide  (cytosol)
   Genes: WP_034040195.1

40. Ketoinositol reductase
   Myo-Inositol + Nicotinamide adenine dinucleotide phosphate <=> H+ + Nicotinamide adenine dinucleotide phosphate - reduced + 2-Inosose  (cytosol)
   Genes: WP_034040387.1 or WP_034044553.1

41. B-galactosidase, EC 3.2.1.23
   H2O + Lactose => D-Galactose + D-Glucose  (cytosol)
   Genes: WP_034041710.1 or WP_034042164.1 or WP_034042174.1 or WP_034044668.1

42. B-galactosidase, EC 3.2.1.23
   H2O + Lactose => D-Galactose + D-Glucose  (periplasm)
   Genes: WP_034042174.1

43. Lactaldehyde dehydrogenase, EC 1.2.1.22
   H2O + L-Lactaldehyde + Nicotinamide adenine dinucleotide => 2 H+ + L-Lactate + Nicotinamide adenine dinucleotide - reduced  (cytosol)
   Genes: WP_034040836.1

44. Lacaldehyde reductase (S-propane-1,2-diol forming), EC 1.1.1.77
   H+ + L-Lactaldehyde + Nicotinamide adenine dinucleotide - reduced <=> (S)-Propane-1,2-diol + Nicotinamide adenine dinucleotide  (cytosol)
   Genes: WP_034039946.1 or WP_034045034.1

45. Maltodextrin glucosidase (maltoheptaose), EC 3.2.1.20
   H2O + Maltoheptaose => D-Glucose + Maltohexaose  (cytosol)
   Genes: WP_034042455.1

46. Maltodextrin glucosidase (maltohexaose), EC 3.2.1.20
   H2O + Maltohexaose => D-Glucose + Maltopentaose  (cytosol)
   Genes: WP_034042455.1

47. Maltodextrin glucosidase (maltopentaose), EC 3.2.1.74
   H2O + Maltopentaose => D-Glucose + Maltotetraose  (cytosol)
   Genes: WP_034042455.1

48. Maltodextrin glucosidase (maltotetraose)
   H2O + Maltotetraose => D-Glucose + Maltotriose  (cytosol)
   Genes: WP_034042455.1

49. Maltodextrin glucosidase (maltotriose), EC 3.2.1.20
   H2O + Maltotriose => D-Glucose + Maltose  (cytosol)
   Genes: WP_034042455.1

50. Maltose trehalose isomerase, EC 5.4.99.16
   Trehalose <=> Maltose  (cytosol)

51. Methylmalonyl-CoA mutase
   Succinyl-CoA => (S)-Methylmalonyl-CoA  (cytosol)
   Genes: WP_034044504.1

52. Methylmalonyl-CoA decarboxylase, EC 4.1.1.9
   H+ + (S)-Methylmalonyl-CoA => CO2 + Propanoyl-CoA  (cytosol)

53. Phosphate acetyltransferase, EC 2.3.1.8
   Phosphate + Propanoyl-CoA => Coenzyme A + Propanoyl phosphate  (cytosol)
   Genes: WP_034043228.1

54. Propionate kinase, EC 2.7.2.15
   ADP + Propanoyl phosphate <=> ATP + Propionate (n-C3:0)  (cytosol)
   Genes: WP_034043227.1

55. Acetate-CoA ligase (ADP-forming), EC 6.2.1.13
   ATP + Coenzyme A + Propionate (n-C3:0) => ADP + Phosphate + Propanoyl-CoA  (cytosol)
   Genes: WP_034043039.1

56. Methylmalonyl-CoA epimerase, EC 5.1.99.1
   (R)-Methylmalonyl-CoA <=> (S)-Methylmalonyl-CoA  (cytosol)
   Genes: WP_034042476.1

57. Methylmalonyl-CoA mutase, EC 5.4.99.2
   Succinyl-CoA => (R)-Methylmalonyl-CoA  (cytosol)
   Genes: WP_034044504.1

58. 3-oxoacid CoA-transferase (Succinyl-CoA: 3-methylbutanoate)
   Succinyl-CoA + 3-Methylbutanoic acid <=> Succinate + Isovaleryl-CoA  (cytosol)

59. 4-methyl-2-oxopentaoate dehydrogenase (ferredoxin)
   4-Methyl-2-oxopentanoate + Coenzyme A + Ferredoxin (oxidized form 4:2) <=> CO2 + H+ + Isovaleryl-CoA + Ferredoxin (reduced form 4:2)  (cytosol)

60. 3-methyl-2-oxopentanoate dehydrogenase (ferredoxin)
   (S)-3-Methyl-2-oxopentanoate + Coenzyme A + Ferredoxin (oxidized form 4:2) <=> CO2 + H+ + 2-Methylbutanoyl-CoA + Ferredoxin (reduced form 4:2)  (cytosol)

61. Phenylacetate-CoA ligase, EC 6.2.1.30
   ATP + Coenzyme A + Phenylacetic acid => AMP + Phenylacetyl-CoA + Diphosphate  (cytosol)
   Genes: WP_034042328.1

62. Phosphomannomutase, EC 5.4.2.8
   D-Mannose 1-phosphate <=> D-Mannose 6-phosphate  (cytosol)
   Genes: WP_034040015.1 or WP_034046093.1

63. Phosphopentomutase 2 (deoxyribose), EC 5.4.2.7
   2-Deoxy-D-ribose 1-phosphate <=> 2-Deoxy-D-ribose 5-phosphate  (cytosol)
   Genes: WP_081997773.1

64. Deoxyribose-phosphate aldolase, EC 4.1.2.4
   2-Deoxy-D-ribose 5-phosphate => Acetaldehyde + Glyceraldehyde 3-phosphate  (cytosol)
   Genes: WP_034040053.1

65. Aldehyde dehydrogenase (acetaldehyde, NAD), EC 1.2.1.5
   Acetaldehyde + H2O + Nicotinamide adenine dinucleotide => Acetate + 2 H+ + Nicotinamide adenine dinucleotide - reduced  (cytosol)
   Genes: WP_034041763.1 or WP_034042593.1 or WP_034043134.1 or WP_034043719.1 or WP_034045034.1

66. Alpha,alpha-trehalase, EC 3.2.1.28
   H2O + Trehalose => 2 D-Glucose  (cytosol)
   Genes: WP_052143651.1

67. Xylose isomerase, EC 5.3.1.5
   D-Xylose <=> D-Xylulose  (cytosol)
   Genes: WP_034044563.1

68. Xylulokinase, EC 2.7.1.17
   ATP + D-Xylulose => ADP + H+ + D-Xylulose 5-phosphate  (cytosol)
   Genes: WP_034044564.1